Glycerophospholipid metabolism in Labilibaculum filiforme

Class: Membrane lipid metabolism. Proteins placed by automatic annotation (unreviewed entries).

Member: glycerol-3-phosphate dehydrogenase [NAD(P)(+)] (EC 1.1.1.94); glycerol-3-phosphate dehydrogenase (NAD(+)) (EC 1.1.1.8). Genes: gpsA (BZG02_02305, A0A2N3I6D3)
  sn-glycerol 3-phosphate + NAD(+) = dihydroxyacetone phosphate + NADH + H(+) [RHEA:11092]
  sn-glycerol 3-phosphate + NADP(+) = dihydroxyacetone phosphate + NADPH + H(+) [RHEA:11096]
